Organism: Amycolatopsis xylanica. Proteins placed by automatic annotation (unreviewed entries).

Sub-pathway: phenylpyruvate from prephenate
Step 1 of 1: prephenate dehydratase (EC 4.2.1.51). Genes: SAMN05421504_115125 (A0A1H3SUN5)
  prephenate + H(+) = 3-phenylpyruvate + CO2 + H2O [RHEA:21648]

Pathway: L-phenylalanine biosynthesis (amino-acid biosynthesis) in Amycolatopsis xylanica.
